Target: Odad2
Organism: Rattus norvegicus (translated from human by orthology)
Evidence: text mining, prediction, high-throughput screens or automatic expansion of pathway diagrams; not curated as such by hand
Identifier: D3ZXG2

Text-mined or predicted regulation:
- Transcription factors without a cited paper, each regulates transcription of Odad2: A0A8I5ZMQ8, Egr1, Foxa1, Gata2, Gata3, Hnf4a [PAZAR, DoRothEA confidence D]; Cebpb [ENCODE-distal]; E2f2 [RegNetwork, TRED, DoRothEA confidence D]